Organism: Chryseobacterium taiwanense. Proteins placed by automatic annotation (unreviewed entries).

Other members. Genes: RM51_11890 (A0A0B4CMP7)

Pathway: purine nucleoside salvage (purine metabolism) in Chryseobacterium taiwanense.
